Organism: Thellungiella parvula
Source: PlantRegMap
Method: promoter scan with the factor's binding motif, no further support

Genes with the motif in their promoter (98):
Tp1g00960, Tp1g02290, Tp1g03930, Tp1g06700, Tp1g07800, Tp1g09800, Tp1g11290, Tp1g15030, Tp1g17500, Tp1g17510, Tp1g17800, Tp1g17980, Tp1g18670, Tp1g20890, Tp1g21400, Tp1g21830, Tp1g24960, Tp1g26050, Tp1g33800, Tp2g01170, Tp2g03650, Tp2g05250, Tp2g13130, Tp2g13310, Tp2g14380,
Tp2g19700, Tp2g20000, Tp2g23160, Tp2g24640, Tp2g26860, Tp3g03220, Tp3g03920, Tp3g11220, Tp3g16200, Tp3g23730, Tp4g02000, Tp4g03250, Tp4g06330, Tp4g10100, Tp4g10790, Tp4g14130, Tp4g14140, Tp4g16980, Tp4g19230, Tp4g21210, Tp4g21480, Tp4g24250, Tp4g25430, Tp4g26930, Tp4g27220,
Tp4g27520, Tp4g28080, Tp4g29860, Tp5g00280, Tp5g01720, Tp5g13170, Tp5g13530, Tp5g15610, Tp5g29150, Tp5g30640, Tp5g33600, Tp6g03910, Tp6g06710, Tp6g07260, Tp6g15350, Tp6g16750, Tp6g19990, Tp6g20000, Tp6g21330, Tp6g23600, Tp6g24270, Tp6g25390, Tp6g26780, Tp6g27070, Tp6g28020,
Tp6g28100, Tp6g28230, Tp6g28240, Tp6g29630, Tp6g31740, Tp6g32420, Tp6g34390, Tp6g41120, Tp7g01830, Tp7g01990, Tp7g02820, Tp7g04200, Tp7g05790, Tp7g05990, Tp7g16460, Tp7g17060, Tp7g18580, Tp7g25100, Tp7g26180, Tp7g28690, Tp7g31930, Tp7g35410, Tp7g36300

Regulon: Tp6g34380 targets
